EMBL GEMs Desulfoluna spongiiphila AA1: Energy Metabolism
Organism: Desulfoluna spongiiphila AA1
13 reactions and 23 genes.
The model file names no subsystems; reactions are grouped by the subsystem or pathway that their identifiers have in BiGG, VMH, KEGG or MetaCyc, so a group may be only a fragment of its pathway.

1. Quinon:iron(III) oxidoreductase (FERIRDe)
   2 Fe3+ [extracellular space] + Ubiquinol [cytosol] => 2 Fe2+ [extracellular space] + 2 H+ [extracellular space] + Ubiquinone [cytosol]

2. Flavodoxin : nadp reductase (FLNDPR2r)
   2 Flavodoxin reduced + H+ + NADH + 2 NADP+ <=> 2 Flavodoxin semi oxidized + NAD+ + 2 NADPH  (cytosol)

3. NADH dehydrogenase (NADHDH)
   3 H+ [cytosol] + NADH [cytosol] + Ubiquinone [cytosol] => NAD+ [cytosol] + 2 H+ [extracellular space] + Ubiquinol [cytosol]
   Genes: WP_092208929.1 or WP_092208933.1 or WP_092211471.1

4. Cytochrome-c oxidase (2 protons translocated) periplasm (CYOO2pp), EC 1.9.3.1
   4 H+ [cytosol] + 0.5 O2 [cytosol] + 2 Ferrocytochrome C [cytosol] => H2O [cytosol] + 2 H+ [periplasm] + 2 Ferricytochrome c [cytosol]
   Genes: WP_092211966.1 and WP_092211968.1 and WP_092212112.1 and WP_092212113.1

5. Cytochrome b Cytochrome c electron transfer (CYTBCYTC)
   Ferrocytochrome c C42H53FeN8O6S2 + Ferricytochrome c <=> Ferricytochrome b + Ferrocytochrome C  (cytosol)
   Genes: WP_092210858.1

6. Cytochrome b Menaquinone oxidoreductase (CYTBMQOR2pp)
   Menaquinol 8 [cytosol] + 2 Ferricytochrome b [cytosol] => Menaquinone 8 [cytosol] + 2 H+ [periplasm] + 2 Ferrocytochrome c C42H53FeN8O6S2 [cytosol]
   Genes: WP_092208473.1

7. Menaquinone:FAD oxidoreductase (FADMQOR)
   FADH2 + Menaquinone 8 => FAD + Menaquinol 8  (cytosol)
   Genes: (WP_092208248.1 and WP_092211479.1 and WP_092215654.1) or (WP_092213306.1 and WP_092213308.1 and WP_092213541.1) or (WP_092215771.1 and WP_092215772.1 and WP_092215774.1)

8. Periplasmic Cytochromes Intracellular cytochrome electron transfer (proton coupled, 1 H+ in) (PPCCYTC1pp)
   H+ [cytosol] + Ferricytochrome c [cytosol] + Periplasmic cytochromes c type - reduced [periplasm] => H+ [periplasm] + Ferrocytochrome C [cytosol] + Periplasmic cytochromes c type oxidized [periplasm]
   Genes: WP_092210669.1 and WP_092210858.1

9. Ferredoxin NADH linked hydrogenase (HYDFDN)
   3 H+ + NADH + Ferredoxin (reduced form 4:2) => 2 H2 + NAD+ + Ferredoxin (oxidized form 4:2)  (cytosol)
   Genes: WP_092208929.1 and WP_092208931.1 and WP_092208933.1

10. Ferredoxin NADPH linked hydrogenase (HYDFDN2r)
   2 H2 + NADP+ + Ferredoxin (oxidized form 4:2) <=> 3 H+ + NADPH + Ferredoxin (reduced form 4:2)  (cytosol)
   Genes: WP_092208929.1 and WP_092208931.1 and WP_092208933.1

11. NAD:FAD oxidoreductase (NADFADOR)
   FADH2 + 2 NAD+ + Ferredoxin (reduced form 4:2) <=> FAD + 2 NADH + Ferredoxin (oxidized form 4:2)  (cytosol)
   Genes: (WP_092211479.1 and WP_092215654.1) or (WP_092213306.1 and WP_092213308.1) or (WP_092215771.1 and WP_092215772.1)

12. Rubredoxin oxidoreductase (RDXR)
   NADH + 2 Rubredoxin oxidized => H+ + NAD+ + 2 Rubredoxin reduced  (cytosol)
   Genes: WP_092207853.1 and WP_092210666.1

13. Rubredoxin oxygen reductase (ROO)
   4 H+ + O2 + 4 Rubredoxin reduced => 2 H2O + 4 Rubredoxin oxidized  (cytosol)
   Genes: WP_092207853.1 and WP_092207855.1

Genes: WP_092211966.1, WP_092211968.1, WP_092212112.1, WP_092212113.1, WP_092210858.1, WP_092208473.1, WP_092208248.1, WP_092211479.1, WP_092215654.1, WP_092213306.1, WP_092213308.1, WP_092213541.1, WP_092215771.1, WP_092215772.1, WP_092215774.1, WP_092208929.1, WP_092208931.1, WP_092208933.1, WP_092211471.1, WP_092210669.1, WP_092207853.1, WP_092210666.1, WP_092207855.1